# Amino sugar and nucleotide sugar metabolism - Bizionia sp. M204
KEGG pathway bia00520
Organism: Bizionia sp. M204 (Prokaryotes > Bacteria > Bacteroidota > Bizionia)
Projected from a reference pathway through KEGG orthologs, so not all of it need apply to this organism.
Class: Metabolism > Glycan biosynthesis and metabolism

GDP-Man biosynthesis, Fru-6P => GDP-Man (module M01000, complete in this genome)
1) D-Fructose 6-phosphate <=> D-Mannose 6-phosphate. D-Mannose 6-phosphate <=> D-Fructose 6-phosphate (R00772, EC 5.3.1.8). Catalysed by mannose-6-phosphate isomerase: GMA17_08640.
2) D-Mannose 6-phosphate <=> D-Mannose 1-phosphate (R01818, EC 5.4.2.8). Catalysed by phosphomannomutase: glmM (GMA17_02865).
3) D-Mannose 1-phosphate <=> GDP-mannose. GTP + D-Mannose 1-phosphate <=> Diphosphate + GDP-mannose (R00885, EC 2.7.7.13). Catalysed by mannose-1-phosphate guanylyltransferase: GMA17_09170.

UDP-MurNAc biosynthesis, Fru-6P => UDP-MurNAc (module M00995, partly present)
1) D-Fructose 6-phosphate => D-Glucosamine 6-phosphate. L-Glutamine + D-Fructose 6-phosphate <=> L-Glutamate + D-Glucosamine 6-phosphate (R00768, EC 2.6.1.16). Catalysed by glutamine---fructose-6-phosphate transaminase (isomerizing): glmS (GMA17_12010).
2) D-Glucosamine 6-phosphate <=> alpha-D-Glucosamine 1-phosphate. Reaction R02060. No gene is listed for this step.
3) alpha-D-Glucosamine 1-phosphate => N-Acetyl-alpha-D-glucosamine 1-phosphate. Reaction R05332. No gene is listed for this step.
4) N-Acetyl-alpha-D-glucosamine 1-phosphate => UDP-N-acetyl-alpha-D-glucosamine. Reaction R00416. No gene is listed for this step.
5) UDP-N-acetyl-alpha-D-glucosamine => UDP-N-acetyl-3-(1-carboxyvinyl)-D-glucosamine. Phosphoenolpyruvate + UDP-N-acetyl-alpha-D-glucosamine <=> UDP-N-acetyl-3-(1-carboxyvinyl)-D-glucosamine + Orthophosphate (R00660, EC 2.5.1.7). Catalysed by UDP-N-acetylglucosamine 1-carboxyvinyltransferase: murA (GMA17_06395).
6) UDP-N-acetyl-3-(1-carboxyvinyl)-D-glucosamine => UDP-N-acetylmuramate. UDP-N-acetylmuramate + NAD+ <=> UDP-N-acetyl-3-(1-carboxyvinyl)-D-glucosamine + NADH + H+ (R03191, EC 1.3.1.98). Catalysed by UDP-N-acetylmuramate dehydrogenase: murB (GMA17_09695). Alternatively: UDP-N-acetylmuramate + NADP+ <=> UDP-N-acetyl-3-(1-carboxyvinyl)-D-glucosamine + NADPH + H+ (R03192, EC 1.3.1.98). Catalysed by UDP-N-acetylmuramate dehydrogenase: murB.

Further reactions
- 1,6-Anhydro-N-acetyl-beta-muramate => N-Acetylmuramic acid 6-phosphate. ATP + 1,6-Anhydro-N-acetyl-beta-muramate + H2O <=> ADP + N-Acetylmuramic acid 6-phosphate (R12755, EC 2.7.1.170). Catalysed by anhydro-N-acetylmuramic acid kinase: GMA17_01050.
- alpha-D-Glucose 6-phosphate <=> D-Glucose 1-phosphate. D-Glucose 1-phosphate <=> alpha-D-Glucose 6-phosphate (R00959, EC 5.4.2.2). Catalysed by phosphoglucomutase: GMA17_07010.
- UDP-glucose => UDP-glucuronate. UDP-glucose + H2O + 2 NAD+ <=> UDP-glucuronate + 2 NADH + 2 H+ (R00286, EC 1.1.1.22). Catalysed by UDPglucose 6-dehydrogenase: GMA17_12765.
- UDP-glucose <=> UDP-alpha-D-galactose (R00291, EC 5.1.3.2). Catalysed by UDP-glucose 4-epimerase: galE (GMA17_00020).
- UDP-N-acetyl-alpha-D-glucosamine <=> UDP-N-acetyl-D-galactosamine (R00418, EC 5.1.3.7). Catalysed by UDP-N-acetylglucosamine/UDP-N-acetyl-alpha-D-glucosaminouronate 4-epimerase: GMA17_08170.
- UDP-N-acetyl-alpha-D-glucosamine <=> UDP-N-acetyl-D-mannosamine (R00420, EC 5.1.3.14). Catalysed by UDP-N-acetylglucosamine 2-epimerase (non-hydrolysing): GMA17_12745.
- Chitobiose => N-Acetyl-D-glucosamine. Chitobiose + H2O <=> 2 N-Acetyl-D-glucosamine (R00022, EC 3.2.1.52). Catalysed by hexosaminidase: GMA17_14810.
- N-Acetylmuramic acid 6-phosphate <=> N-Acetyl-D-glucosamine 6-phosphate. (R)-Lactate + N-Acetyl-D-glucosamine 6-phosphate <=> N-Acetylmuramic acid 6-phosphate + H2O (R08555, EC 4.2.1.126). Catalysed by N-acetylmuramic acid 6-phosphate etherase: murQ (GMA17_02240).
- alpha-D-Glucose 6-phosphate <=> beta-D-Fructose 6-phosphate (R02740, EC 5.3.1.9). Catalysed by glucose-6-phosphate isomerase: GMA17_11885.
- alpha-D-Glucose 6-phosphate <=> D-Fructose 6-phosphate (R13199, EC 5.3.1.9). Catalysed by glucose-6-phosphate isomerase: GMA17_11885.
- D-Glucose 1-phosphate => dTDP-glucose. dTTP + D-Glucose 1-phosphate <=> Diphosphate + dTDP-glucose (R02328, EC 2.7.7.24). Catalysed by glucose-1-phosphate thymidylyltransferase: GMA17_12615, rfbA (GMA17_12885).

Modules complete in this genome
- GDP-Man biosynthesis, Fru-6P => GDP-Man (M01000)
